NAD(+) biosynthesis in Mumia zhuanghuii

Class: Cofactor biosynthesis. Proteins placed by automatic annotation (unreviewed entries).

Sub-pathway: iminoaspartate from L-aspartate (oxidase route)
Step 1 of 1: L-aspartate oxidase (EC 1.4.3.16). Genes: nadB (FHE65_22045, A0A5C4MGT1), nadB (FE697_021445, A0A5Q6RKE1)
  L-aspartate + O2 = iminosuccinate + H2O2 [RHEA:25876]

Sub-pathway: nicotinate D-ribonucleotide from nicotinate
Step 1 of 1: nicotinate phosphoribosyltransferase (EC 6.3.4.21). Genes: FHE65_21935 (A0A5C4MHD5), FE697_021350 (A0A5Q6RK36)
  5-phospho-alpha-D-ribose 1-diphosphate + nicotinate + ATP + H2O = nicotinate beta-D-ribonucleotide + ADP + phosphate + diphosphate [RHEA:36163]

Sub-pathway: quinolinate from L-kynurenine
Step 2 of 3: kynureninase (EC 3.7.1.3). Genes: kynU (FHE65_26090, A0A5C4M925), kynU (FE697_016755, A0A5Q6RR87)
  3-hydroxy-L-kynurenine + H2O = 3-hydroxyanthranilate + L-alanine + H(+) [RHEA:25143]
  L-kynurenine + H2O = anthranilate + L-alanine + H(+) [RHEA:16813]

Sub-pathway: quinolinate from iminoaspartate
Step 1 of 1: quinolinate synthase (EC 2.5.1.72). Genes: nadA (FHE65_22050, A0A5C4MHF4), nadA (FE697_021450, A0A5Q6RJX9)
  iminosuccinate + dihydroxyacetone phosphate = quinolinate + phosphate + 2 H2O + H(+) [RHEA:25888]

Sub-pathway: nicotinate D-ribonucleotide from quinolinate
Step 1 of 1: nicotinate-nucleotide diphosphorylase (carboxylating) (EC 2.4.2.19). Genes: FHE65_22040 (A0A5C4MHB1), FE697_021440 (A0A5Q6RJY7)
  nicotinate beta-D-ribonucleotide + CO2 + diphosphate = quinolinate + 5-phospho-alpha-D-ribose 1-diphosphate + 2 H(+) [RHEA:12733]

Sub-pathway: deamido-NAD(+) from nicotinate D-ribonucleotide
Step 1 of 1: nicotinate-nucleotide adenylyltransferase (EC 2.7.7.18). Genes: nadD (FHE65_06585, A0A5C4MFZ6), nadD (FE697_009140, A0A5Q6S0Y1)
  nicotinate beta-D-ribonucleotide + ATP + H(+) = deamido-NAD(+) + diphosphate [RHEA:22860]

Sub-pathway: NAD(+) from deamido-NAD(+) (L-Gln route)
Step 1 of 1: NAD(+) synthase (glutamine-hydrolyzing) (EC 6.3.5.1). Genes: nadE (FHE65_09900, A0A5C4M2P8), nadE (FE697_008260, A0A5Q6RZR0)
  deamido-NAD(+) + L-glutamine + ATP + H2O = L-glutamate + AMP + diphosphate + NAD(+) + H(+) [RHEA:24384]
